Phospholipid metabolism in Micrococcus luteus NCTC 2665

Class: Lipid metabolism. Proteins placed by automatic annotation (unreviewed entries).

Other members. Genes: Mlut_07180 (C5C9U8)
